Virion - Hepatitis viruses - Cardiocondyla obscurior
KEGG pathway cobs03272
Organism: Cardiocondyla obscurior (Eukaryotes > Animals > Insects > Hymenoptera)
Projected from a reference pathway through KEGG orthologs, so not all of it need apply to this organism.
Only part of this genome's gene assignments is listed here.
Class: Genetic Information Processing > Information processing in viruses

Genes:
* Egfr (139110493): epidermal growth factor receptor [K04361; EC 2.7.10.1]
* 139108759: CD63 antigen [K06497]
* 139108889: CD63 antigen-like [K06497]
* 139105918: CD81 antigen [K06508]
* Lamp1 (139101164): lysosomal-associated membrane protein 1/2 [K06528]
* Tsg101 (139107094): ESCRT-I complex subunit TSG101 [K12183]
* Vps4 (139110650): vacuolar protein-sorting-associated protein 4 [K12196]
* Chmp1 (139107237): charged multivesicular body protein 1 [K12197]
* Alix (139106982): programmed cell death 6-interacting protein [K12200]
* 139108828: scavenger receptor class B member 1 isoform X1 [K13885]
* 139105656: charged multivesicular body protein 7 [K15053]
* Ist1 (139108307): vacuolar protein sorting-associated protein IST1 [K19476]
